EMBL GEMs Halomonas muralis DSM 14789: Glycine, serine, alanine, and threonine metabolism
Organism: Halomonas muralis DSM 14789
4 reactions and 4 genes.
The model file names no subsystems; reactions are grouped by the subsystem or pathway that their identifiers have in BiGG, VMH, KEGG or MetaCyc, so a group may be only a fragment of its pathway.

reaction | equation | compartment | EC | gene rule | PMID
GLYATi: Glycine C acetyltransferase  irreversible | L-2-Amino-3-oxobutanoate + Coenzyme A => Acetyl-CoA + Glycine | cytosol | 2.3.1.37 | WP_089726584.1 | -
HSDx | L-Homoserine + Nicotinamide adenine dinucleotide <=> L-Aspartate 4-semialdehyde + H+ + Nicotinamide adenine dinucleotide - reduced | cytosol | 1.1.1.3 | WP_089730336.1 | -
THRA2i: L-allo-Threonine Aldolase | L-Allo-threonine => Acetaldehyde + Glycine | cytosol | 4.1.2.5 | WP_089726800.1 or WP_089729763.1 | -
THRAi: Threonine aldolase | L-Threonine => Acetaldehyde + Glycine | cytosol | 4.1.2.5 | WP_089726800.1 or WP_089729763.1 | -

Genes: WP_089726584.1, WP_089730336.1, WP_089726800.1, WP_089729763.1